Cell wall organisation > hemicellulose > xylan > biosynthesis > xylosyltransferase activities > xylosyltransferase (IRX9)
Medicago truncatula, MapMan bin assignment (PLAZA 5.0)

Identifier: 21.2.2.1.3.1
Parent bin: Cell wall organisation > hemicellulose > xylan > biosynthesis > xylosyltransferase activities

Genes assigned to this bin (2):
- Medtr3g110142
- Medtr3g111060
